Transport, extracellular in Sphingopyxis fribergensis Kp5 2
Subsystem of EMBL GEMs Sphingopyxis fribergensis Kp5 2, a genome-scale metabolic model of Sphingopyxis fribergensis Kp5 2. It holds 38 reactions and 20 genes.
The model file names no subsystems; reactions are grouped by the subsystem or pathway that their identifiers have in BiGG, VMH, KEGG or MetaCyc, so a group may be only a fragment of its pathway.

1. Acetaldehyde reversible transport
   Acetaldehyde [extracellular space] <-> Acetaldehyde [cytosol]
   Genes: none (spontaneous)

2. 2 oxoglutarate reversible transport via symport
   2-Oxoglutarate [extracellular space] + H+ [extracellular space] <-> 2-Oxoglutarate [cytosol] + H+ [cytosol]
   Genes: WP_081997219.1

3. L arganine reversible transport via proton symport
   L-Arginine [extracellular space] + H+ [extracellular space] -> L-Arginine [cytosol] + H+ [cytosol]
   Genes: WP_039577492.1

4. ARGtiDF
   L-Arginine [extracellular space] <-> L-Arginine [cytosol]
   Genes: WP_039577492.1

5. Aspartate transport via proton symport (2 H)
   L-Aspartate [extracellular space] + 2 H+ [extracellular space] -> L-Aspartate [cytosol] + 2 H+ [cytosol]
   Genes: WP_052208872.1

6. Benzoate transport (diffusion)
   Benzoate [extracellular space] <-> Benzoate [cytosol]
   Genes: none (spontaneous)

7. Choline transport via proton symport
   Choline [extracellular space] + H+ [extracellular space] <-> Choline [cytosol] + H+ [cytosol]
   Genes: WP_081997535.1

8. CO2 transporter via diffusion
   CO2 [extracellular space] <-> CO2 [cytosol]
   Genes: none (spontaneous)

9. Deoxyadenosine transport in via proton symport
   Deoxyadenosine [extracellular space] + H+ [extracellular space] -> Deoxyadenosine [cytosol] + H+ [cytosol]
   Genes: WP_039577518.1

10. Deoxycytidine transport in via proton symport
   Deoxycytidine [extracellular space] + H+ [extracellular space] -> Deoxycytidine [cytosol] + H+ [cytosol]
   Genes: WP_039577518.1

11. Deoxyuridine transport in via proton symport
   Deoxyuridine [extracellular space] + H+ [extracellular space] -> Deoxyuridine [cytosol] + H+ [cytosol]
   Genes: WP_039577518.1

12. Ethanolamine transport via diffusion  extracellular
   Ethanolamine [extracellular space] <-> Ethanolamine [cytosol]

13. L-fucose transport via proton symport
   L-Fucose [extracellular space] + H+ [extracellular space] <-> L-Fucose [cytosol] + H+ [cytosol]
   Genes: WP_081997237.1

14. Fumarate transport via proton symport (2 H)
   Fumarate [extracellular space] + 2 H+ [extracellular space] -> Fumarate [cytosol] + 2 H+ [cytosol]
   Genes: WP_052208872.1

15. D-glucose transport in via proton symport
   D-Glucose [extracellular space] + H+ [extracellular space] -> D-Glucose [cytosol] + H+ [cytosol]
   Genes: WP_039579675.1 or WP_081997237.1

16. H2O transport via diffusion
   H2O [extracellular space] <-> H2O [cytosol]
   Genes: WP_039571634.1 (can also be spontaneous)

17. H2St
   Hydrogen sulfide [extracellular space] <-> Hydrogen sulfide [cytosol]
   Genes: none (spontaneous)

18. Potassium reversible transport  via proton symport
   H+ [extracellular space] + Potassium [extracellular space] -> H+ [cytosol] + Potassium [cytosol]
   Genes: WP_039579892.1

19. Lactose transport via proton symport
   H+ [extracellular space] + Lactose [extracellular space] <-> H+ [cytosol] + Lactose [cytosol]

20. LYStiDF
   L-Lysine [extracellular space] <-> L-Lysine [cytosol]
   Genes: WP_039577492.1

21. Malate transport via proton symport (2 H)
   2 H+ [extracellular space] + L-Malate [extracellular space] -> 2 H+ [cytosol] + L-Malate [cytosol]
   Genes: WP_052208872.1

22. Sodium proton antiporter  HNA is 11
   Sodium [cytosol] + H+ [extracellular space] -> H+ [cytosol] + Sodium [extracellular space]
   Genes: WP_039571910.1 or WP_039576241.1

23. Ammonia reversible transport
   Ammonium [extracellular space] <-> Ammonium [cytosol]
   Genes: WP_039577333.1 (can also be spontaneous)

24. NMN permease
   NMN [extracellular space] -> NMN [cytosol]
   Genes: WP_039571261.1

25. NO transport (diffusion)
   Nitric oxide [extracellular space] <-> Nitric oxide [cytosol]

26. O2 transport  diffusion
   O2 [extracellular space] <-> O2 [cytosol]
   Genes: none (spontaneous)

27. Ornithine transport via diffusion
   Ornithine [extracellular space] <-> Ornithine [cytosol]
   Genes: WP_039577492.1

28. Phosphate reversible transport via symport
   H+ [extracellular space] + Phosphate [extracellular space] <-> H+ [cytosol] + Phosphate [cytosol]
   Genes: WP_039572205.1 or WP_039572497.1

29. Pantothenate sodium symporter
   Sodium [extracellular space] + (R)-Pantothenate [extracellular space] <-> Sodium [cytosol] + (R)-Pantothenate [cytosol]

30. L proline reversible transport via proton symport
   H+ [extracellular space] + L-Proline [extracellular space] <-> H+ [cytosol] + L-Proline [cytosol]
   Genes: WP_039581253.1

31. Na+/Proline-L symporter
   Sodium [extracellular space] + L-Proline [extracellular space] -> Sodium [cytosol] + L-Proline [cytosol]
   Genes: WP_039575628.1

32. SO4t4 2
   2 Sodium [extracellular space] + Sulfate [extracellular space] -> 2 Sodium [cytosol] + Sulfate [cytosol]
   Genes: WP_039575221.1

33. Spermidine transport out via proton antiport
   Spermidine [cytosol] + H+ [extracellular space] -> H+ [cytosol] + Spermidine [extracellular space]
   Genes: WP_039575637.1

34. Succinate transport via proton symport (2 H)
   2 H+ [extracellular space] + Succinate [extracellular space] -> 2 H+ [cytosol] + Succinate [cytosol]
   Genes: WP_052208872.1

35. Succinate transport via proton symport
   H+ [extracellular space] + Succinate [extracellular space] <-> H+ [cytosol] + Succinate [cytosol]
   Genes: WP_039572377.1

36. Urea transport via facilitate diffusion
   Urea [extracellular space] <-> Urea [cytosol]

37. Uridine transport in via proton symport
   H+ [extracellular space] + Uridine [extracellular space] -> H+ [cytosol] + Uridine [cytosol]
   Genes: WP_039577518.1

38. Xanthosine transport in via proton symport
   H+ [extracellular space] + Xanthosine [extracellular space] <-> H+ [cytosol] + Xanthosine [cytosol]

Genes: WP_081997219.1, WP_039577492.1, WP_052208872.1, WP_081997535.1, WP_039577518.1, WP_081997237.1, WP_039579675.1, WP_039571634.1, WP_039579892.1, WP_039571910.1, WP_039576241.1, WP_039577333.1, WP_039571261.1, WP_039572205.1, WP_039572497.1, WP_039581253.1, WP_039575628.1, WP_039575221.1, WP_039575637.1, WP_039572377.1